# Ribosome - Methylobacterium fujisawaense
KEGG pathway mfuj03010
Organism: Methylobacterium fujisawaense (Prokaryotes > Bacteria > Alphaproteobacteria > Methylobacterium)
Derived from the reference map by orthology, which does not show that the pathway is active here.
Only part of this genome's gene assignments is listed here.
Class: Genetic Information Processing > Translation

Genes
- ABC766_21910: 16S ribosomal RNA [K01977]
- rplA (ABC766_20185): large subunit ribosomal protein L1 [K02863]
- rplJ (ABC766_20195): large subunit ribosomal protein L10 [K02864]
- rplK (ABC766_20180): large subunit ribosomal protein L11 [K02867]
- rplN (ABC766_28785): large subunit ribosomal protein L14 [K02874]
- rplO (ABC766_28830): large subunit ribosomal protein L15 [K02876]
- rplP (ABC766_28700): large subunit ribosomal protein L16 [K02878]
- rplQ (ABC766_28875): large subunit ribosomal protein L17 [K02879]
- rplR (ABC766_28815): large subunit ribosomal protein L18 [K02881]
- rplB (ABC766_28720): large subunit ribosomal protein L2 [K02886]
- rplT (ABC766_23725): large subunit ribosomal protein L20 [K02887]
- rplU (ABC766_10435): large subunit ribosomal protein L21 [K02888]
- rplV (ABC766_28710): large subunit ribosomal protein L22 [K02890]
- rplX (ABC766_28790): large subunit ribosomal protein L24 [K02895]
- rpmA (ABC766_10440): large subunit ribosomal protein L27 [K02899]
- rpmB (ABC766_20855): large subunit ribosomal protein L28 [K02902]
- rpmC (ABC766_28695): large subunit ribosomal protein L29 [K02904]
- rplC (ABC766_28735): large subunit ribosomal protein L3 [K02906]
- rpmD (ABC766_28825): large subunit ribosomal protein L30 [K02907]
- rpmE (ABC766_12590): large subunit ribosomal protein L31 [K02909]
- rpmF (ABC766_13285): large subunit ribosomal protein L32 [K02911]
- rpmG (ABC766_21455): large subunit ribosomal protein L33 [K02913]
- rpmH (ABC766_21820): large subunit ribosomal protein L34 [K02914]
- rpmI (ABC766_23730): large subunit ribosomal protein L35 [K02916]
- ykgO (ABC766_10035): large subunit ribosomal protein L36 [K02919]
- rplE (ABC766_28795): large subunit ribosomal protein L5 [K02931]
- rplL (ABC766_20200): large subunit ribosomal protein L7/L12 [K02935]
- rplI (ABC766_12330): large subunit ribosomal protein L9 [K02939]
- rpsA (ABC766_27450): small subunit ribosomal protein S1 [K02945]
- rpsK (ABC766_28860): small subunit ribosomal protein S11 [K02948]
- rpsL (ABC766_28760): small subunit ribosomal protein S12 [K02950]
- rpsM (ABC766_28855): small subunit ribosomal protein S13 [K02952]
- rpsN (ABC766_28800): small subunit ribosomal protein S14 [K02954]
- rpsO (ABC766_04390): small subunit ribosomal protein S15 [K02956]
- rpsP (ABC766_21265): small subunit ribosomal protein S16 [K02959]
- rpsQ (ABC766_28690): small subunit ribosomal protein S17 [K02961]
- rpsR (ABC766_12320): small subunit ribosomal protein S18 [K02963]
- rpsS (ABC766_28715): small subunit ribosomal protein S19 [K02965]
- rpsU (ABC766_11745): small subunit ribosomal protein S21 [K02970]
- rpsC (ABC766_28705): small subunit ribosomal protein S3 [K02982]
- rpsD (ABC766_31655): small subunit ribosomal protein S4 [K02986]
- rpsE (ABC766_28820): small subunit ribosomal protein S5 [K02988]
- rpsF (ABC766_12315): small subunit ribosomal protein S6 [K02990]
- rpsG (ABC766_28755): small subunit ribosomal protein S7 [K02992]
- rpsH (ABC766_28805): small subunit ribosomal protein S8 [K02994]
- rpsI (ABC766_03220): small subunit ribosomal protein S9 [K02996]
